L-threonine biosynthesis in Algoriphagus alkaliphilus

Class: Amino-acid biosynthesis. Proteins placed by automatic annotation (unreviewed entries).

Sub-pathway: L-threonine from L-aspartate
Step 1 of 5: aspartate kinase (EC 2.7.2.4). Genes: SAMN03080617_01182 (A0A1G5WQB5), SAMN03080617_01901 (A0A1G5XP58)
  L-aspartate + ATP = 4-phospho-L-aspartate + ADP [RHEA:23776]
Step 1 of 5: aspartate kinase (EC 2.7.2.4); homoserine dehydrogenase (EC 1.1.1.3). Genes: SAMN03080617_01886 (A0A1G5XQ71)
  L-aspartate + ATP = 4-phospho-L-aspartate + ADP [RHEA:23776]
  L-homoserine + NAD(+) = L-aspartate 4-semialdehyde + NADH + H(+) [RHEA:15757]
  L-homoserine + NADP(+) = L-aspartate 4-semialdehyde + NADPH + H(+) [RHEA:15761]
Step 2 of 5: aspartate-semialdehyde dehydrogenase (EC 1.2.1.11). Genes: asd (SAMN03080617_02393, A0A1G5YAX0)
  L-aspartate 4-semialdehyde + phosphate + NADP(+) = 4-phospho-L-aspartate + NADPH + H(+) [RHEA:24284]
Step 4 of 5: homoserine kinase (EC 2.7.1.39). Genes: thrB (SAMN03080617_01887, A0A1G5XMQ3)
  L-homoserine + ATP = O-phospho-L-homoserine + ADP + H(+) [RHEA:13985]
Step 5 of 5: threonine synthase (EC 4.2.3.1). Genes: SAMN03080617_01888 (A0A1G5XMT5)
  O-phospho-L-homoserine + H2O = L-threonine + phosphate [RHEA:10840]
